Organism: Ceratophyllum demersum
Source: MapMan bin assignment (PLAZA 5.0)

Genes assigned to this bin (2):
- CDE04G0645
- CDE04G1248

MapMan bin: Cell cycle organisation > organelle division > plastid division > FtsZ ring placement > assembly factor (ARC3)
Identifier: 13.6.1.2.4
Parent bin: Cell cycle organisation > organelle division > plastid division > FtsZ ring placement
